# Bacterial secretion system - Vibrio mimicus
KEGG pathway vmi03070
Organism: Vibrio mimicus (Prokaryotes > Bacteria > other Gammaproteobacteria > Vibrio)
The steps and any description are KEGG's general ones. This genome's genes are matched to them by orthology.
Class: Environmental Information Processing > Membrane transport

Gram-negative bacteria secrete a wide range of proteins whose functions include biogenesis of organelles, such as pilli and flagella, nutrient acquisition, virulence, and efflux of drugs and other toxins. Six distinct secretion systems have been shown to mediate protein export through the inner and outer membranes of Gram-negative bacteria. These pathways are highly conserved throughout the Gram-negative bacterial species. In Gram-positive bacteria, secreted proteins are commonly translocated across the single membrane by the Sec pathway or the two-arginine (Tat) pathway.

## Genes
- AL543_06975: outer membrane channel protein TolC [K12340]
- AL543_17090: TolC family protein [K12340]
- AL543_17290: TolC family protein [K12340]
- gspD (AL543_08510): type II secretion system protein GspD [K02453]
- gspC (AL543_08515): type II secretion system protein GspC [K02452]
- gspF (AL543_08500): type II secretion system protein GspF [K02455]
- gspG (AL543_08495): type II secretion system protein GspG [K02456]
- gspH (AL543_08490): type II secretion system protein GspH [K02457]
- gspI (AL543_08485): type II secretion system protein GspI [K02458]
- gspJ (AL543_08480): type II secretion system protein GspJ [K02459]
- AL543_08475: general secretion pathway protein GspK [K02460]
- gspL (AL543_08470): type II secretion system protein GspL [K02461]
- AL543_08465: general secretion pathway protein GspM [K02462]
- gspE (AL543_08505): type II secretion system protein GspE [K02454; EC 7.4.2.8]
- secD (AL543_03585): protein translocase subunit SecD [K03072]
- secD (AL543_12930): protein translocase subunit SecD [K03072]
- secF (AL543_03590): protein translocase subunit SecF [K03074]
- secF (AL543_12935): protein translocase subunit SecF [K03074]
- AL543_10675: preprotein translocase subunit SecE [K03073]
- AL543_12315: preprotein translocase subunit SecG [K03075]
- AL543_07745: preprotein translocase subunit SecY [K03076]
- AL543_12925: preprotein translocase subunit YajC [K03210]
- AL543_09540: membrane protein insertase YidC [K03217]
- AL543_06755: preprotein translocase subunit SecA [K03070; EC 7.4.2.8]
- AL543_08805: signal recognition particle-docking protein FtsY [K03110]
- AL543_08105: protein-export chaperone SecB [K03071]
- AL543_11940: signal recognition particle protein [K03106; EC 3.6.5.4]
- AL543_09070: twin-arginine translocase subunit TatA [K03116]
- AL543_09065: twin-arginine translocase subunit TatB [K03117]
- tatC (AL543_09060): twin-arginine translocase subunit TatC [K03118]
- AL543_01385: type VI secretion system tip protein VgrG [K11904]
- AL543_02150: type VI secretion system tip protein VgrG [K11904]
- AL543_16485: type VI secretion system tip protein VgrG [K11904]
- AL543_01380: type VI secretion system tube protein Hcp [K11903]
- AL543_16480: type VI secretion system tube protein Hcp [K11903]
- AL543_02105: type VI secretion system lipoprotein TssJ [K11906]
- icmF (AL543_02140): type VI secretion system membrane subunit TssM [K11891]
- AL543_02115: type IV secretion protein DotU [K11892]
- clpV (AL543_02120): type VI secretion system ATPase TssH [K11907]
